UMP biosynthesis via de novo pathway in Eudyptula minor

Class: Pyrimidine metabolism. Proteins placed by automatic annotation (unreviewed entries).

Sub-pathway: orotate from (S)-dihydroorotate (quinone route)
Step 1 of 1: dihydroorotate dehydrogenase (quinone) (EC 1.3.5.2). Genes: DHODH (FQV19_0012404, A0A8J4IYC9)
  (S)-dihydroorotate + a quinone = orotate + a quinol [RHEA:30187]

Sub-pathway: UMP from orotate
Step 2 of 2: orotidine-5'-phosphate decarboxylase (EC 4.1.1.23); orotate phosphoribosyltransferase (EC 2.4.2.10). Genes: UMPS (FQV19_0002639, A0A8J4NNM5)
  orotidine 5'-phosphate + H(+) = UMP + CO2 [RHEA:11596]
  orotidine 5'-phosphate + diphosphate = orotate + 5-phospho-alpha-D-ribose 1-diphosphate [RHEA:10380]
